Organism: Haematobacter genomosp. 1. Proteins placed by automatic annotation (unreviewed entries).

Sub-pathway: phosphatidylethanolamine from CDP-diacylglycerol
Step 2 of 2: phosphatidylserine decarboxylase (EC 4.1.1.65). Genes: psd (CDV49_19600, A0A212A699)
  a 1,2-diacyl-sn-glycero-3-phospho-L-serine + H(+) = a 1,2-diacyl-sn-glycero-3-phosphoethanolamine + CO2 [RHEA:20828]

Pathway: phosphatidylethanolamine biosynthesis (phospholipid metabolism) in Haematobacter genomosp. 1.
